Phosphatidylethanolamine biosynthesis in Pantoea cypripedii

Class: Phospholipid metabolism. Proteins placed by automatic annotation (unreviewed entries).

Sub-pathway: phosphatidylethanolamine from CDP-diacylglycerol
Step 2 of 2: phosphatidylserine decarboxylase (EC 4.1.1.65). Genes: psd (HA50_18345, A0A1X1EYU6)
  a 1,2-diacyl-sn-glycero-3-phospho-L-serine + H(+) = a 1,2-diacyl-sn-glycero-3-phosphoethanolamine + CO2 [RHEA:20828]
